Organism: Pseudotsuga menziesii
Source: PlantRegMap
Method: promoter scan with the factor's binding motif, no further support

Genes with the motif in their promoter (866):
PSME_00000004, PSME_00000116, PSME_00000163, PSME_00000230, PSME_00000256, PSME_00000416, PSME_00000434, PSME_00000619, PSME_00000799, PSME_00000868, PSME_00000915, PSME_00000994, PSME_00001009, PSME_00001061, PSME_00001073, PSME_00001103, PSME_00001114, PSME_00001181, PSME_00001236, PSME_00001287, PSME_00001363, PSME_00001502, PSME_00001547, PSME_00001553, PSME_00001645,
PSME_00001726, PSME_00001789, PSME_00001868, PSME_00001888, PSME_00002005, PSME_00002008, PSME_00002036, PSME_00002045, PSME_00002112, PSME_00002186, PSME_00002193, PSME_00002212, PSME_00002237, PSME_00002263, PSME_00002299, PSME_00002322, PSME_00002323, PSME_00002422, PSME_00002425, PSME_00002461, PSME_00002524, PSME_00002560, PSME_00002573, PSME_00002630, PSME_00002724,
PSME_00002822, PSME_00002847, PSME_00002863, PSME_00002969, PSME_00003023, PSME_00003084, PSME_00003116, PSME_00003129, PSME_00003423, PSME_00003588, PSME_00003594, PSME_00003627, PSME_00003934, PSME_00003995, PSME_00004051, PSME_00004128, PSME_00004352, PSME_00004376, PSME_00004458, PSME_00004480, PSME_00004576, PSME_00004792, PSME_00004869, PSME_00004877, PSME_00004882,
PSME_00004930, PSME_00004943, PSME_00005120, PSME_00005129, PSME_00005158, PSME_00005258, PSME_00005265, PSME_00005268, PSME_00005301, PSME_00005375, PSME_00005383, PSME_00005544, PSME_00005561, PSME_00005625, PSME_00005639, PSME_00005694, PSME_00005700, PSME_00005718, PSME_00005777, PSME_00005922, PSME_00005969, PSME_00006128, PSME_00006140, PSME_00006317, PSME_00006389,
PSME_00006392, PSME_00006427, PSME_00006438, PSME_00006452, PSME_00006533, PSME_00006707, PSME_00006716, PSME_00006718, PSME_00006780, PSME_00006782, PSME_00006833, PSME_00006875, PSME_00006940, PSME_00006986, PSME_00007004, PSME_00007071, PSME_00007123, PSME_00007213, PSME_00007295, PSME_00007309, PSME_00007364, PSME_00007422, PSME_00007428, PSME_00007498, PSME_00007549,
PSME_00007581, PSME_00007583, PSME_00007584, PSME_00007599, PSME_00007616, PSME_00007643, PSME_00007699, PSME_00007775, PSME_00007800, PSME_00007802, PSME_00007819, PSME_00008026, PSME_00008065, PSME_00008107, PSME_00008126, PSME_00008213, PSME_00008215, PSME_00008229, PSME_00008300, PSME_00008341, PSME_00008544, PSME_00008552, PSME_00008602, PSME_00008605, PSME_00008735,
PSME_00008740, PSME_00008846, PSME_00008917, PSME_00008944, PSME_00008965, PSME_00008990, PSME_00009118, PSME_00009188, PSME_00009225, PSME_00009287, PSME_00009291, PSME_00009402, PSME_00009437, PSME_00009463, PSME_00009476, PSME_00009515, PSME_00009520, PSME_00009628, PSME_00009629, PSME_00009640, PSME_00009674, PSME_00009737, PSME_00009801, PSME_00009845, PSME_00009988,
PSME_00010010, PSME_00010189, PSME_00010492, PSME_00010587, PSME_00010647, PSME_00010649, PSME_00010764, PSME_00010766, PSME_00010767, PSME_00010770, PSME_00010931, PSME_00011044, PSME_00011061, PSME_00011082, PSME_00011090, PSME_00011141, PSME_00011148, PSME_00011295, PSME_00011368, PSME_00011416, PSME_00011563, PSME_00011808, PSME_00011825, PSME_00011882, PSME_00011884,
PSME_00012171, PSME_00012172, PSME_00012227, PSME_00012252, PSME_00012333, PSME_00012349, PSME_00012404, PSME_00012450, PSME_00012472, PSME_00012554, PSME_00012555, PSME_00012576, PSME_00012623, PSME_00012724, PSME_00012768, PSME_00012770, PSME_00012833, PSME_00012940, PSME_00012949, PSME_00012956, PSME_00013008, PSME_00013020, PSME_00013165, PSME_00013183, PSME_00013206,
PSME_00013377, PSME_00013390, PSME_00013415, PSME_00013552, PSME_00013695, PSME_00013781, PSME_00013801, PSME_00013871, PSME_00013881, PSME_00013989, PSME_00014161, PSME_00014163, PSME_00014272, PSME_00014419, PSME_00014634, PSME_00014738, PSME_00014865, PSME_00014939, PSME_00014940, PSME_00015020, PSME_00015066, PSME_00015236, PSME_00015332, PSME_00015368, PSME_00015503,
PSME_00015517, PSME_00015567, PSME_00015694, PSME_00015736, PSME_00015744, PSME_00015763, PSME_00015773, PSME_00015829, PSME_00015924, PSME_00015965, PSME_00016130, PSME_00016287, PSME_00016346, PSME_00016619, PSME_00016714, PSME_00016976, PSME_00017062, PSME_00017094, PSME_00017121, PSME_00017262, PSME_00017345, PSME_00017346, PSME_00017363, PSME_00017373, PSME_00017408,
PSME_00017410, PSME_00017420, PSME_00017453, PSME_00017458, PSME_00017461, PSME_00017528, PSME_00017733, PSME_00017797, PSME_00017827, PSME_00017875, PSME_00017879, PSME_00017970, PSME_00017988, PSME_00018306, PSME_00018330, PSME_00018390, PSME_00018512, PSME_00018513, PSME_00018554, PSME_00018566, PSME_00018571, PSME_00018644, PSME_00018676, PSME_00018762, PSME_00018861,
PSME_00018895, PSME_00018902, PSME_00019018, PSME_00019063, PSME_00019086, PSME_00019211, PSME_00019387, PSME_00019455, PSME_00019456, PSME_00019524, PSME_00019529, PSME_00019561, PSME_00019614, PSME_00019816, PSME_00019918, PSME_00019944, PSME_00019974, PSME_00019993, PSME_00020127, PSME_00020186, PSME_00020553, PSME_00020652, PSME_00020663, PSME_00020710, PSME_00020738,
PSME_00020743, PSME_00020825, PSME_00020889, PSME_00020922, PSME_00020958, PSME_00020987, PSME_00021029, PSME_00021110, PSME_00021111, PSME_00021115, PSME_00021127, PSME_00021149, PSME_00021158, PSME_00021217, PSME_00021259, PSME_00021415, PSME_00021471, PSME_00021560, PSME_00021561, PSME_00021584, PSME_00021649, PSME_00021682, PSME_00021723, PSME_00021875, PSME_00021937,
PSME_00022065, PSME_00022108, PSME_00022168, PSME_00022209, PSME_00022210, PSME_00022230, PSME_00022231, PSME_00022234, PSME_00022255, PSME_00022256, PSME_00022322, PSME_00022363, PSME_00022385, PSME_00022412, PSME_00022444, PSME_00022669, PSME_00022703, PSME_00022737, PSME_00022917, PSME_00022952, PSME_00023079, PSME_00023155, PSME_00023279, PSME_00023299, PSME_00023328,
PSME_00023406, PSME_00023610, PSME_00023724, PSME_00023777, PSME_00023824, PSME_00024084, PSME_00024178, PSME_00024322, PSME_00024387, PSME_00024591, PSME_00024593, PSME_00024609, PSME_00024657, PSME_00024665, PSME_00024681, PSME_00024718, PSME_00024729, PSME_00024883, PSME_00024902, PSME_00024904, PSME_00024966, PSME_00025172, PSME_00025199, PSME_00025220, PSME_00025228,
PSME_00025308, PSME_00025309, PSME_00025415, PSME_00025430, PSME_00025437, PSME_00025459, PSME_00025467, PSME_00025532, PSME_00025589, PSME_00025603, PSME_00025643, PSME_00025745, PSME_00025867, PSME_00025871, PSME_00025987, PSME_00026005, PSME_00026018, PSME_00026431, PSME_00026562, PSME_00026669, PSME_00026708, PSME_00026712, PSME_00026787, PSME_00026839, PSME_00026854,
PSME_00026864, PSME_00026865, PSME_00026872, PSME_00026897, PSME_00026993, PSME_00027123, PSME_00027270, PSME_00027271, PSME_00027319, PSME_00027365, PSME_00027475, PSME_00027492, PSME_00027552, PSME_00027661, PSME_00027785, PSME_00027851, PSME_00027859, PSME_00027931, PSME_00028024, PSME_00028076, PSME_00028151, PSME_00028451, PSME_00028559, PSME_00028620, PSME_00028662,
PSME_00028691, PSME_00028718, PSME_00029086, PSME_00029092, PSME_00029124, PSME_00029185, PSME_00029304, PSME_00029352, PSME_00029420, PSME_00029428, PSME_00029549, PSME_00029665, PSME_00029774, PSME_00029791, PSME_00029880, PSME_00030025, PSME_00030189, PSME_00030235, PSME_00030318, PSME_00030473, PSME_00030595, PSME_00030603, PSME_00030641, PSME_00030742, PSME_00030954,
PSME_00031249, PSME_00031339, PSME_00031361, PSME_00031457, PSME_00031613, PSME_00031670, PSME_00031678, PSME_00031686, PSME_00031781, PSME_00031976, PSME_00032048, PSME_00032082, PSME_00032095, PSME_00032138, PSME_00032627, PSME_00032692, PSME_00032760, PSME_00032773, PSME_00032895, PSME_00033041, PSME_00033199, PSME_00033218, PSME_00033294, PSME_00033422, PSME_00033673,
PSME_00033740, PSME_00033771, PSME_00033809, PSME_00033857, PSME_00033884, PSME_00033941, PSME_00033942, PSME_00034013, PSME_00034026, PSME_00034045, PSME_00034118, PSME_00034176, PSME_00034260, PSME_00034272, PSME_00034281, PSME_00034299, PSME_00034316, PSME_00034358, PSME_00034853, PSME_00034886, PSME_00034943, PSME_00035078, PSME_00035081, PSME_00035111, PSME_00035112,
PSME_00035255, PSME_00035256, PSME_00035303, PSME_00035309, PSME_00035406, PSME_00035421, PSME_00035429, PSME_00035486, PSME_00035587, PSME_00035635, PSME_00035677, PSME_00035693, PSME_00035709, PSME_00035728, PSME_00035759, PSME_00035996, PSME_00036061, PSME_00036108, PSME_00036256, PSME_00036279, PSME_00036409, PSME_00036464, PSME_00036480, PSME_00036511, PSME_00036684,
PSME_00036688, PSME_00036818, PSME_00036869, PSME_00036873, PSME_00036874, PSME_00036890, PSME_00036908, PSME_00036954, PSME_00036981, PSME_00037048, PSME_00037088, PSME_00037196, PSME_00037233, PSME_00037234, PSME_00037316, PSME_00037353, PSME_00037514, PSME_00037568, PSME_00037624, PSME_00037729, PSME_00037914, PSME_00038011, PSME_00038024, PSME_00038025, PSME_00038153,
PSME_00038400, PSME_00038401, PSME_00038539, PSME_00038636, PSME_00038681, PSME_00038683, PSME_00038738, PSME_00038861, PSME_00038936, PSME_00038986, PSME_00039009, PSME_00039060, PSME_00039321, PSME_00039414, PSME_00039503, PSME_00039533, PSME_00039575, PSME_00039704, PSME_00039730, PSME_00039823, PSME_00039889, PSME_00039901, PSME_00039954, PSME_00040034, PSME_00040163,
PSME_00040181, PSME_00040190, PSME_00040399, PSME_00040638, PSME_00040656, PSME_00040774, PSME_00040778, PSME_00040879, PSME_00040987, PSME_00041145, PSME_00041148, PSME_00041263, PSME_00041474, PSME_00041475, PSME_00041506, PSME_00041534, PSME_00041684, PSME_00041690, PSME_00041746, PSME_00041760, PSME_00042053, PSME_00042322, PSME_00042372, PSME_00042406, PSME_00042480,
PSME_00042513, PSME_00042550, PSME_00042880, PSME_00042947, PSME_00042970, PSME_00043013, PSME_00043054, PSME_00043070, PSME_00043160, PSME_00043170, PSME_00043244, PSME_00043322, PSME_00043328, PSME_00043490, PSME_00043527, PSME_00043562, PSME_00043570, PSME_00043650, PSME_00043667, PSME_00043764, PSME_00043788, PSME_00043843, PSME_00043936, PSME_00043949, PSME_00044026,
PSME_00044050, PSME_00044108, PSME_00044189, PSME_00044312, PSME_00044550, PSME_00044557, PSME_00044653, PSME_00044725, PSME_00044855, PSME_00044903, PSME_00044931, PSME_00044988, PSME_00044989, PSME_00045160, PSME_00045279, PSME_00045364, PSME_00045461, PSME_00045491, PSME_00045535, PSME_00045633, PSME_00045634, PSME_00045682, PSME_00045683, PSME_00045714, PSME_00045826,
PSME_00045885, PSME_00045915, PSME_00045916, PSME_00045971, PSME_00046020, PSME_00046149, PSME_00046201, PSME_00046232, PSME_00046251, PSME_00046360, PSME_00046398, PSME_00046458, PSME_00046510, PSME_00046631, PSME_00046648, PSME_00046666, PSME_00046674, PSME_00046677, PSME_00046685, PSME_00046750, PSME_00046760, PSME_00046816, PSME_00046872, PSME_00046989, PSME_00047107,
PSME_00047109, PSME_00047166, PSME_00047306, PSME_00047391, PSME_00047444, PSME_00047469, PSME_00047477, PSME_00047521, PSME_00047545, PSME_00047560, PSME_00047607, PSME_00047701, PSME_00047719, PSME_00047748, PSME_00047782, PSME_00047789, PSME_00047830, PSME_00047839, PSME_00047919, PSME_00047920, PSME_00048099, PSME_00048102, PSME_00048199, PSME_00048211, PSME_00048333,
PSME_00048334, PSME_00048366, PSME_00048515, PSME_00048549, PSME_00048606, PSME_00048634, PSME_00048842, PSME_00048848, PSME_00048926, PSME_00048981, PSME_00048994, PSME_00049171, PSME_00049229, PSME_00049230, PSME_00049286, PSME_00049411, PSME_00049425, PSME_00049493, PSME_00049709, PSME_00049714, PSME_00049766, PSME_00049789, PSME_00049836, PSME_00049989, PSME_00050002,
PSME_00050012, PSME_00050082, PSME_00050085, PSME_00050108, PSME_00050109, PSME_00050125, PSME_00050199, PSME_00050216, PSME_00050229, PSME_00050312, PSME_00050422, PSME_00050444, PSME_00050462, PSME_00050473, PSME_00050509, PSME_00050524, PSME_00050669, PSME_00050900, PSME_00050908, PSME_00050914, PSME_00050960, PSME_00051008, PSME_00051057, PSME_00051073, PSME_00051074,
PSME_00051317, PSME_00051435, PSME_00051544, PSME_00051568, PSME_00051743, PSME_00051836, PSME_00051873, PSME_00051922, PSME_00052060, PSME_00052243, PSME_00052262, PSME_00052280, PSME_00052300, PSME_00052328, PSME_00052348, PSME_00052362, PSME_00052446, PSME_00052543, PSME_00052610, PSME_00052692, PSME_00052891, PSME_00052944, PSME_00052986, PSME_00053080, PSME_00053127,
PSME_00053209, PSME_00053296, PSME_00053396, PSME_00053522, PSME_00053612, PSME_00053653, PSME_00053714, PSME_00053735, PSME_00053756, PSME_00053768, PSME_00053818, PSME_00053825, PSME_00053898, PSME_00053932, PSME_00053939, PSME_00054037, PSME_00054103, PSME_00054192, PSME_00054199, PSME_00054202, PSME_00054208, PSME_00054239, PSME_00054305, PSME_00054384, PSME_00054409,
PSME_00054575, PSME_00054688, PSME_00054722, PSME_00054818, PSME_00054869, PSME_00054996, PSME_00055056, PSME_00055098, PSME_00055127, PSME_00055269, PSME_00055299, PSME_00055337, PSME_00055671, PSME_00055694, PSME_00055699, PSME_00055712, PSME_00055713, PSME_00056034, PSME_00056044, PSME_00056164, PSME_00056216, PSME_00056262, PSME_00056297, PSME_00056306, PSME_00056312,
PSME_00056353, PSME_00056379, PSME_00056384, PSME_00056414, PSME_00056433, PSME_00056461, PSME_00056470, PSME_00056686, PSME_00056761, PSME_00056786, PSME_00056943, PSME_00057035, PSME_00057037, PSME_00057097, PSME_00057172, PSME_00057252

Regulon: PSME_00034018 targets
